One subsystem of EMBL GEMs Eubacterium aggregans SR12, a genome-scale metabolic model of Eubacterium aggregans SR12: 39 reactions and 18 genes.
The model file names no subsystems; reactions are grouped by the subsystem or pathway that their identifiers have in BiGG, VMH, KEGG or MetaCyc, so a group may be only a fragment of its pathway.

- 4-Aminobutanoate [extracellular space] + H+ [extracellular space] <-> 4-Aminobutanoate [cytosol] + H+ [cytosol]. 4 aminobutyrate reversible transport in via proton symport, encoded by WP_090307784.1.
- Acetoacetate [extracellular space] + H+ [extracellular space] <-> Acetoacetate [cytosol] + H+ [cytosol]. Acetoacetate transport via proton symport, no gene assigned.
- Acetaldehyde [extracellular space] <-> Acetaldehyde [cytosol]. Acetaldehyde reversible transport, spontaneous (no gene).
- N-Acetylneuraminate [extracellular space] + H+ [extracellular space] -> N-Acetylneuraminate [cytosol] + H+ [cytosol]. N-acetylneuraminate proton symport, no gene assigned.
- L-Alanine [extracellular space] + H+ [extracellular space] <-> L-Alanine [cytosol] + H+ [cytosol]. L alanine reversible transport via proton symport, encoded by WP_090308865.1.
- L-Alanine [extracellular space] + Sodium [extracellular space] -> L-Alanine [cytosol] + Sodium [cytosol]. Alanine-Sodium symporter, encoded by WP_090304749.1 or WP_090308865.1.
- D Arabinose [extracellular space] <-> D Arabinose [cytosol]. D arabinose reversible transport, no gene assigned.
- L-Arginine [extracellular space] + H+ [extracellular space] -> L-Arginine [cytosol] + H+ [cytosol]. L arganine reversible transport via proton symport, encoded by WP_090309654.1.
- Butyrate (n-C4:0) [extracellular space] + H+ [extracellular space] <-> Butyrate (n-C4:0) [cytosol] + H+ [cytosol]. Butyrate transport via proton symport, reversible, no gene assigned.
- Benzoate [extracellular space] <-> Benzoate [cytosol]. Benzoate transport (diffusion), spontaneous (no gene).
- 1,5-Diaminopentane [cytosol] + H+ [extracellular space] + L-Lysine [extracellular space] -> H+ [cytosol] + L-Lysine [cytosol] + 1,5-Diaminopentane [extracellular space]. Lysine/Cadaverine antiporter, no gene assigned.
- Choline [extracellular space] + H+ [extracellular space] <-> Choline [cytosol] + H+ [cytosol]. Choline transport via proton symport, encoded by WP_090305601.1.
- Succinate [cytosol] + Citrate [extracellular space] -> Citrate [cytosol] + Succinate [extracellular space]. Citrate transport via succinate antiport, encoded by WP_090306246.1.
- CO2 [extracellular space] <-> CO2 [cytosol]. CO2 transporter via diffusion, spontaneous (no gene).
- Carbon monoxide [cytosol] <-> Carbon monoxide [extracellular space]. CO transporter via diffusion, no gene assigned.
- H+ [extracellular space] + D-Lactate [extracellular space] <-> H+ [cytosol] + D-Lactate [cytosol]. D lactate transport via proton symport, encoded by WP_090305415.1.
- L-Fucose [extracellular space] + H+ [extracellular space] <-> L-Fucose [cytosol] + H+ [cytosol]. L-fucose transport via proton symport, no gene assigned.
- D-Glyceraldehyde [extracellular space] <-> D-Glyceraldehyde [cytosol]. Glyceraldehyde facilitated diffusion, encoded by WP_090308760.1.
- Glycerol [cytosol] <-> Glycerol [extracellular space]. Glycerol transport via channel, encoded by WP_090308760.1.
- Glycine [extracellular space] + H+ [extracellular space] <-> Glycine [cytosol] + H+ [cytosol]. Glycine reversible transport via proton symport, encoded by WP_090308865.1.
- Guanine [extracellular space] + H+ [extracellular space] -> Guanine [cytosol] + H+ [cytosol]. Guanine reversible transport via proton symport, encoded by WP_090306421.1.
- H2O [extracellular space] <-> H2O [cytosol]. H2O transport via diffusion, spontaneous (no gene).
- Hydrogen sulfide [extracellular space] <-> Hydrogen sulfide [cytosol]. H2St, spontaneous (no gene).
- H+ [extracellular space] + Hypoxanthine [extracellular space] -> H+ [cytosol] + Hypoxanthine [cytosol]. Hypoxanthine reversible transport via proton symport, encoded by WP_090306421.1.
- H+ [extracellular space] + Potassium [extracellular space] -> H+ [cytosol] + Potassium [cytosol]. Potassium reversible transport  via proton symport, encoded by WP_090309755.1 or (WP_090309755.1 and WP_090309757.1).
- Nicotinate [extracellular space] -> Nicotinate [cytosol]. Nicotinic acid transport, no gene assigned.
- Sodium [cytosol] + H+ [extracellular space] -> H+ [cytosol] + Sodium [extracellular space]. Sodium proton antiporter  HNA is 11, encoded by WP_090305812.1.
- Ammonium [extracellular space] <-> Ammonium [cytosol]. Ammonia reversible transport, encoded by WP_090308597.1 (can also be spontaneous).
- Nitric oxide [extracellular space] <-> Nitric oxide [cytosol]. NO transport (diffusion), no gene assigned.
- O2 [extracellular space] <-> O2 [cytosol]. O2 transport  diffusion, spontaneous (no gene).
- H+ [extracellular space] + Phosphate [extracellular space] <-> H+ [cytosol] + Phosphate [cytosol]. Phosphate reversible transport via symport, encoded by WP_090306246.1.
- Sodium [extracellular space] + (R)-Pantothenate [extracellular space] <-> Sodium [cytosol] + (R)-Pantothenate [cytosol]. Pantothenate sodium symporter, encoded by WP_090309303.1.
- H+ [extracellular space] + L-Proline [extracellular space] <-> H+ [cytosol] + L-Proline [cytosol]. L proline reversible transport via proton symport, encoded by WP_090305918.1.
- Sodium [extracellular space] + L-Proline [extracellular space] -> Sodium [cytosol] + L-Proline [cytosol]. Na+/Proline-L symporter, encoded by WP_090305918.1.
- Ornithine [cytosol] + Putrescine [extracellular space] <-> Putrescine [cytosol] + Ornithine [extracellular space]. Putrescine/ornithine antiporter, encoded by WP_090308896.1.
- Spermidine [cytosol] + H+ [extracellular space] -> H+ [cytosol] + Spermidine [extracellular space]. Spermidine transport out via proton antiport, no gene assigned.
- Urea [extracellular space] <-> Urea [cytosol]. Urea transport via facilitate diffusion, encoded by WP_090304079.1 or WP_090308760.1.
- Xanthine [extracellular space] <-> Xanthine [cytosol]. Xanthine reversible transport, encoded by WP_090305732.1.
- H+ [extracellular space] + Xanthosine [extracellular space] <-> H+ [cytosol] + Xanthosine [cytosol]. Xanthosine transport in via proton symport, no gene assigned.

Genes: WP_090307784.1, WP_090308865.1, WP_090304749.1, WP_090309654.1, WP_090305601.1, WP_090306246.1, WP_090305415.1, WP_090308760.1, WP_090306421.1, WP_090309755.1, WP_090309757.1, WP_090305812.1, WP_090308597.1, WP_090309303.1, WP_090305918.1, WP_090308896.1, WP_090304079.1, WP_090305732.1

Subsystem: Transport, extracellular